Reactions without an EC number in the metabolic network bigg_iCHOv1 of Cricetulus griseus (Chinese hamster) (Cricetulus barabensis griseus) (part 5 of 10)

- RE3340 (RE3340M): NADH + 3,5-dioxo-12(S)-hydroxy-eicosa-8E,10E,14Z-trienoyl-CoA + H(+) <=> NAD(+) + 3(S),12(S)-dihydroxy-5-oxo-eicosa-8E,10E,14Z-trienoyl-CoA [mitochondrion]. Genes: Hsd17b10
- RE3341 (RE3341X): 5-oxo-12(S)-hydroxy-eicosa-8E,10E,14Z-trienoyl-CoA + O2 => 5-oxo-12(S)-hydroxy-eicosa-2E,8E,10E,14Z-tetraenoyl-CoA + H2O2 [peroxisome]. Genes: Acox1
- RE3341 (RE3341M): 5-oxo-12(S)-hydroxy-eicosa-8E,10E,14Z-trienoyl-CoA + O2 => 5-oxo-12(S)-hydroxy-eicosa-2E,8E,10E,14Z-tetraenoyl-CoA + H2O2 [mitochondrion]
- RE3342 (RE3342X): acetyl-CoA + 3-oxo-10(S)-hydroxy-octadeca-6E,8E,12Z-trienoyl-CoA <=> CoA + 3,5-dioxo-12(S)-hydroxy-eicosa-8E,10E,14Z-trienoyl-CoA [peroxisome]. Genes: LOC100753943 or LOC100754813
- RE3342 (RE3342M): acetyl-CoA + 3-oxo-10(S)-hydroxy-octadeca-6E,8E,12Z-trienoyl-CoA <=> CoA + 3,5-dioxo-12(S)-hydroxy-eicosa-8E,10E,14Z-trienoyl-CoA [mitochondrion]. Genes: (Hadhb and Hadha) or Acaa2
- RE3343 (RE3343X): CoA + H(+) + 3-oxo-10(S)-hydroxy-octadeca-6E,8E,12Z-trienoate <=> 3-oxo-10(S)-hydroxy-octadeca-6E,8E,12Z-trienoyl-CoA + H2O [peroxisome]. Genes: Baat or LOC100761464 or I79_012303
- RE3343 (RE3343C): CoA + H(+) + 3-oxo-10(S)-hydroxy-octadeca-6E,8E,12Z-trienoate <=> 3-oxo-10(S)-hydroxy-octadeca-6E,8E,12Z-trienoyl-CoA + H2O [cytoplasm]. Genes: Baat
- RE3343 (RE3343M): CoA + H(+) + 3-oxo-10(S)-hydroxy-octadeca-6E,8E,12Z-trienoate <=> 3-oxo-10(S)-hydroxy-octadeca-6E,8E,12Z-trienoyl-CoA + H2O [mitochondrion]. Genes: Acot7 or LOC100772859
- RE3344 (RE3344X): 3(S),12(S)-dihydroxy-5-oxo-eicosa-8E,10E,14Z-trienoyl-CoA <=> 5-oxo-12(S)-hydroxy-eicosa-2E,8E,10E,14Z-tetraenoyl-CoA + H2O [peroxisome]. Genes: Ehhadh
- RE3344 (RE3344M): 3(S),12(S)-dihydroxy-5-oxo-eicosa-8E,10E,14Z-trienoyl-CoA <=> 5-oxo-12(S)-hydroxy-eicosa-2E,8E,10E,14Z-tetraenoyl-CoA + H2O [mitochondrion]. Genes: Echs1 or (Hadhb and Hadha)
- RE3345 (RE3345R): 6,7-dihydro-5-oxo-12-epi-LTB4 + CoA + ATP <=> diphosphate + AMP + 5-oxo-12(S)-hydroxy-eicosa-8E,10E,14Z-trienoyl-CoA + H(+) [endoplasmic reticulum]. Genes: Acsl1 or Acsl3 or Slc27a2 or Acsl4 or Acsl6 or Acsl5
- RE3345 (RE3345X): 6,7-dihydro-5-oxo-12-epi-LTB4 + CoA + ATP <=> diphosphate + AMP + 5-oxo-12(S)-hydroxy-eicosa-8E,10E,14Z-trienoyl-CoA + H(+) [peroxisome]. Genes: Acsl1 or Acsl3 or Slc27a2 or Acsl4 or Acsl6 or Acsl5
- RE3345 (RE3345C): 6,7-dihydro-5-oxo-12-epi-LTB4 + CoA + ATP <=> diphosphate + AMP + 5-oxo-12(S)-hydroxy-eicosa-8E,10E,14Z-trienoyl-CoA + H(+) [cytoplasm]. Genes: Acsl6
- RE3345 (RE3345M): 6,7-dihydro-5-oxo-12-epi-LTB4 + CoA + ATP <=> diphosphate + AMP + 5-oxo-12(S)-hydroxy-eicosa-8E,10E,14Z-trienoyl-CoA + H(+) [mitochondrion]. Genes: Acsl1 or Acsl3 or Acsl4 or Acsl6 or Acsl5
- RE3367 (RE3367X): N-(4-aminobutyl)-3-aminopropanal + O2 + H2O => Spermidine dialdehyde + NH4(+) + H2O2 [peroxisome]
- RE3367 (RE3367E): N-(4-aminobutyl)-3-aminopropanal + O2 + H2O => Spermidine dialdehyde + NH4(+) + H2O2 [extracellular region]. Genes: LOC100771382
- RE3367 (RE3367C): N-(4-aminobutyl)-3-aminopropanal + O2 + H2O => Spermidine dialdehyde + NH4(+) + H2O2 [cytoplasm]. Genes: Aoc3
- RE3370 (RE3370R): 2 NADPH + 2 H(+) + 13'-hydroxy-alpha-tocotrienol + 2 O2 => 2 NADP(+) + 13'-carboxy-alpha-tocotrienol + 3 H2O [endoplasmic reticulum]. Genes: (Por and LOC100774306) or (Por and LOC100761725) or (Por and LOC100772743)
- RE3370 (RE3370C): 2 NADPH + 2 H(+) + 13'-hydroxy-alpha-tocotrienol + 2 O2 => 2 NADP(+) + 13'-carboxy-alpha-tocotrienol + 3 H2O [cytoplasm]
- RE3372 (RE3372C): (2Z,6E,10E)-geranylgeranyl diphosphate + diphosphate + 3 H(+) <=> dimethylallyl diphosphate + farnesyl diphosphate [cytoplasm]
- RE3411 (RE3411C): nonanoate + 4-Hydroperoxy-2-nonenal <=> (13S)-hydroperoxy-(9Z,11E)-octadecadienoate + H2O [cytoplasm]
- RE3413 (RE3413C): 4-hydroxynon-2-enal <=> 3,4-Epoxynonanal [cytoplasm]
- RE3417 (RE3417C): 3,4-Epoxynonanal + 2 H(+) + nonanedioate <=> 1-hydroperoxy-8-carboxyoctyl 3,4-epoxynon-(2E)-enyl ether [cytoplasm]
- RE3420 (RE3420C): 1-hydroperoxy-8-carboxyoctyl 3,4-epoxynon-(2E)-enyl ether <=> nonanedioate + (E)-4-oxonon-2-enal [cytoplasm]
- RE3422 (RE3422C): prostaglandin D2 + H(+) <=> 15-deoxy-PGD2 + H2O [cytoplasm]
- RE3430 (RE3430C): NADP(+) + 10,11-dihydro-12-oxo-LTB4 <=> NADPH + 2 H(+) + 12-oxo-leukotriene B4 [cytoplasm]. Genes: Chcr1 or Chcr2 or LOC100752270 or 103163344
- RE3430 (RE3430X): NADH + 2 H(+) + 12-oxo-leukotriene B4 <=> NAD(+) + 10,11-dihydro-12-oxo-LTB4 [peroxisome]
- RE3430 (RE3430M): NADH + 2 H(+) + 12-oxo-leukotriene B4 <=> NAD(+) + 10,11-dihydro-12-oxo-LTB4 [mitochondrion]
- RE3431 (RE3431C): H(+) + 10,11-dihydro-leukotriene B4 <=> 6,7-dihydro-12-epi-LTB4 [cytoplasm]
- Carbonyl Reductase (NADPH) (RE3432C): NADP(+) + 10,11-dihydro-leukotriene B4 <=> NADPH + 10,11-dihydro-12-oxo-LTB4 [cytoplasm]. Genes: Chcr1 or Chcr2 or LOC100752270 or 103163344
- Carbonyl Reductase (NADPH) (RE3432X): NADP(+) + 6,7-dihydro-12-epi-LTB4 <=> NADPH + H(+) + 10,11-dihydro-12-oxo-LTB4 [peroxisome]
- Carbonyl Reductase (NADPH) (RE3432M): NADP(+) + 6,7-dihydro-12-epi-LTB4 <=> NADPH + H(+) + 10,11-dihydro-12-oxo-LTB4 [mitochondrion]
- RE3434 (RE3434R): NADPH + 6,7-dihydro-12-epi-LTB4 + O2 => NADP(+) + 20-OH-10,11-dihydro-leukotriene B4 + H2O [endoplasmic reticulum]
- Leukotriene-B4 20-Monooxygenase (RE3434C): NADPH + 6,7-dihydro-12-epi-LTB4 + O2 => NADP(+) + 20-OH-10,11-dihydro-leukotriene B4 + H2O [cytoplasm]
- RE3437 (RE3437C): H(+) + 10,11-dihydro-20-trihydroxy-leukotriene B4 <=> 20-COOH-10,11-dihydro-LTB4 + H2O [cytoplasm]
- RE3440 (RE3440R): 2 NADPH + 2 H(+) + 13'-Hydroxy-gamma-tocotrienol + 2 O2 => 2 NADP(+) + 13'-carboxy-gamma-tocotrienol + 3 H2O [endoplasmic reticulum]. Genes: (Por and LOC100774306) or (Por and LOC100761725) or (Por and LOC100772743)
- RE3440 (RE3440C): 2 NADPH + 2 H(+) + 13'-Hydroxy-gamma-tocotrienol + 2 O2 => 2 NADP(+) + 13'-carboxy-gamma-tocotrienol + 3 H2O [cytoplasm]
- RE3443 (RE3443X): acetyl-CoA + 3(S),10(R)-OH-octadeca-6-trans-4,12-cis-trienoyl-CoA <=> CoA + 3-oxo-5(S),12(R)-dihydroxy-eicosa-8-trans-6,14-cis-trienoyl-CoA [peroxisome]. Genes: LOC100753943 or LOC100754813
- RE3443 (RE3443M): acetyl-CoA + 3(S),10(R)-OH-octadeca-6-trans-4,12-cis-trienoyl-CoA <=> CoA + 3-oxo-5(S),12(R)-dihydroxy-eicosa-8-trans-6,14-cis-trienoyl-CoA [mitochondrion]. Genes: (Hadhb and Hadha) or Acaa2
- RE3444 (RE3444X): CoA + H(+) + 3(S),10(R)-OH-octadeca-6-trans-4,12-cis-trienoate <=> 3(S),10(R)-OH-octadeca-6-trans-4,12-cis-trienoyl-CoA + H2O [peroxisome]. Genes: Baat or LOC100761464 or I79_012303
- RE3444 (RE3444C): CoA + H(+) + 3(S),10(R)-OH-octadeca-6-trans-4,12-cis-trienoate <=> 3(S),10(R)-OH-octadeca-6-trans-4,12-cis-trienoyl-CoA + H2O [cytoplasm]. Genes: Baat
- RE3444 (RE3444M): CoA + H(+) + 3(S),10(R)-OH-octadeca-6-trans-4,12-cis-trienoate <=> 3(S),10(R)-OH-octadeca-6-trans-4,12-cis-trienoyl-CoA + H2O [mitochondrion]. Genes: Acot7 or LOC100772859
- RE3445 (RE3445X): 10,11-dihydro-LTB4-CoA + O2 => 5(S),12(R)-dihydroxy-eicosa-2,8-trans-6,14-cis-tetraenoyl-CoA + H2O2 [peroxisome]. Genes: Acox1
- RE3445 (RE3445M): 10,11-dihydro-LTB4-CoA + O2 => 5(S),12(R)-dihydroxy-eicosa-2,8-trans-6,14-cis-tetraenoyl-CoA + H2O2 [mitochondrion]
- RE3446 (RE3446C): diphosphate + AMP + 10,11-dihydro-LTB4-CoA <=> CoA + ATP + 10,11-dihydro-leukotriene B4 [cytoplasm]. Genes: Acsl6
- RE3446 (RE3446R): diphosphate + AMP + 10,11-dihydro-LTB4-CoA + H(+) <=> CoA + ATP + 6,7-dihydro-12-epi-LTB4 [endoplasmic reticulum]. Genes: Acsl1 or Acsl3 or Slc27a2 or Acsl4 or Acsl6 or Acsl5
- RE3446 (RE3446X): diphosphate + AMP + 10,11-dihydro-LTB4-CoA + H(+) <=> CoA + ATP + 6,7-dihydro-12-epi-LTB4 [peroxisome]. Genes: Acsl1 or Acsl3 or Slc27a2 or Acsl4 or Acsl6 or Acsl5
- RE3446 (RE3446M): diphosphate + AMP + 10,11-dihydro-LTB4-CoA + H(+) <=> CoA + ATP + 6,7-dihydro-12-epi-LTB4 [mitochondrion]. Genes: Acsl1 or Acsl3 or Acsl4 or Acsl6 or Acsl5
- RE3447 (RE3447X): 5(S),12(R)-dihydroxy-eicosa-2,8-trans-6,14-cis-tetraenoyl-CoA + H2O <=> 3(S),5(S),12(R)-trihydroxy-eicosa-8-trans-6,14-cis-trienoyl-CoA [peroxisome]. Genes: Ehhadh
- RE3447 (RE3447M): 5(S),12(R)-dihydroxy-eicosa-2,8-trans-6,14-cis-tetraenoyl-CoA + H2O <=> 3(S),5(S),12(R)-trihydroxy-eicosa-8-trans-6,14-cis-trienoyl-CoA [mitochondrion]. Genes: Echs1 or (Hadhb and Hadha)
- RE3448 (RE3448X): NADH + H(+) + 3-oxo-5(S),12(R)-dihydroxy-eicosa-8-trans-6,14-cis-trienoyl-CoA <=> NAD(+) + 3(S),5(S),12(R)-trihydroxy-eicosa-8-trans-6,14-cis-trienoyl-CoA [peroxisome]. Genes: Ehhadh or Hsd17b4
- RE3448 (RE3448C): NADH + H(+) + 3-oxo-5(S),12(R)-dihydroxy-eicosa-8-trans-6,14-cis-trienoyl-CoA <=> NAD(+) + 3(S),5(S),12(R)-trihydroxy-eicosa-8-trans-6,14-cis-trienoyl-CoA [cytoplasm]. Genes: Hsd17b10
- RE3448 (RE3448M): NADH + H(+) + 3-oxo-5(S),12(R)-dihydroxy-eicosa-8-trans-6,14-cis-trienoyl-CoA <=> NAD(+) + 3(S),5(S),12(R)-trihydroxy-eicosa-8-trans-6,14-cis-trienoyl-CoA [mitochondrion]. Genes: Hsd17b10
- RE3464 (RE3464R): alpha-tocotrienol + NADPH + H(+) + O2 => NADP(+) + 13'-hydroxy-alpha-tocotrienol + H2O [endoplasmic reticulum]. Genes: (Por and LOC100774306) or (Por and LOC100761725) or (Por and LOC100772743)
- RE3464 (RE3464C): alpha-tocotrienol + NADPH + H(+) + O2 => NADP(+) + 13'-hydroxy-alpha-tocotrienol + H2O [cytoplasm]
- RE3469 (RE3469C): 5-oxo-12(S)-hydroxy-eicosa-6E,8Z,10E,14Z-tetraenoate + H(+) <=> 5-Oxo-6-trans-leukotriene B4 [cytoplasm]
- RE3470 (RE3470X): leukotriene B4 + NADP(+) <=> NADPH + 5-oxo-12(S)-hydroxy-eicosa-6E,8Z,10E,14Z-tetraenoate + H(+) [peroxisome]
- Carbonyl Reductase (NADPH) (RE3470C): leukotriene B4 + NADP(+) <=> NADPH + 5-oxo-12(S)-hydroxy-eicosa-6E,8Z,10E,14Z-tetraenoate + H(+) [cytoplasm]. Genes: Chcr1 or Chcr2 or LOC100752270 or 103163344
- Carbonyl Reductase (NADPH) (RE3470M): leukotriene B4 + NADP(+) <=> NADPH + 5-oxo-12(S)-hydroxy-eicosa-6E,8Z,10E,14Z-tetraenoate + H(+) [mitochondrion]
- RE3486 (RE3486C): 5-hydroperoxy-EPA <=> Leukotriene A5 + H2O [cytoplasm]
- Prostaglandin-Endoperoxide Synthase (RE3488R): (5Z,8Z,11Z,14Z,17Z)-eicosapentaenoate + O2 => 15(R)-hydroperoxy-EPE [endoplasmic reticulum]. Genes: Ptgs2
- RE3488 (RE3488X): (5Z,8Z,11Z,14Z,17Z)-eicosapentaenoate + O2 => 15(R)-hydroperoxy-EPE [peroxisome]
- Prostaglandin-Endoperoxide Synthase (RE3488C): (5Z,8Z,11Z,14Z,17Z)-eicosapentaenoate + O2 => 15(R)-hydroperoxy-EPE [cytoplasm]
- RE3488 (RE3488N): (5Z,8Z,11Z,14Z,17Z)-eicosapentaenoate + O2 => 15(R)-hydroperoxy-EPE [nucleus]. Genes: Ptgs2
- RE3490 (RE3490C): (15S)-hydroperoxy-(5Z,8Z,11Z,13E)-eicosatetraenoate <=> (15S)-hydroxy-(5Z,8Z,11Z,13E,17Z)-eicosapentaenoate + H2O [cytoplasm]
- Leukotriene-A4 Hydrolase (RE3491C): Leukotriene A5 + H(+) + H2O <=> leukotriene B5 [cytoplasm]
- RE3492 (RE3492C): Leukotriene A5 + H2O <=> 5,12-dihydroxy-6E-LTB5 [cytoplasm]
- RE3493 (RE3493C): 5-hydroperoxy-EPA <=> 5-hydroxy-(6E,8Z,11Z,14Z,17Z)-eicosapentaenoate + H2O [cytoplasm]
- RE3494 (RE3494C): Leukotriene C5 + H2O <=> H(+) + Leukotriene D5 + L-glutamate [cytoplasm]
- RE3495 (RE3495C): Leukotriene C5 <=> Leukotriene A5 + 2 H(+) + glutathione [cytoplasm]
- Prostaglandin-E Synthase (RE3496C): PGH3 <=> Prostaglandin E3 [cytoplasm]
- RE3496 (RE3496N): PGH3 <=> Prostaglandin E3 [nucleus]
- RE3498 (RE3498R): 15(R)-HEPE + O2 => 5(S),6(S)-epoxy-15(R)-HEPE + H2O [endoplasmic reticulum]
- RE3498 (RE3498N): 15(R)-HEPE + O2 => 5(S),6(S)-epoxy-15(R)-HEPE + H2O [nucleus]. Genes: Alox5
- RE3500 (RE3500R): 5(S),6(S)-epoxy-15(R)-HEPE + H(+) + H2O <=> 15-Epi-lipoxin B5 [endoplasmic reticulum]. Genes: LOC100758590
- RE3500 (RE3500X): 5(S),6(S)-epoxy-15(R)-HEPE + H(+) + H2O <=> 15-Epi-lipoxin B5 [peroxisome]. Genes: Ephx2
- RE3500 (RE3500C): 5(S),6(S)-epoxy-15(R)-HEPE + H(+) + H2O <=> 15-Epi-lipoxin B5 [cytoplasm]. Genes: Ephx2
- RE3501 (RE3501R): 5(S),6(S)-epoxy-15(R)-HEPE + H2O <=> 15-epi-lipoxin A5 [endoplasmic reticulum]. Genes: LOC100758590
- RE3501 (RE3501X): 5(S),6(S)-epoxy-15(R)-HEPE + H2O <=> 15-epi-lipoxin A5 [peroxisome]. Genes: Ephx2
- RE3501 (RE3501C): 5(S),6(S)-epoxy-15(R)-HEPE + H2O <=> 15-epi-lipoxin A5 [cytoplasm]. Genes: Ephx2
- RE3502 (RE3502X): NADP(+) + 5-hydroxy-(6E,8Z,11Z,14Z,17Z)-eicosapentaenoate <=> NADPH + 5-oxo-EPE + H(+) [peroxisome]
- RE3502 (RE3502C): NADP(+) + 5-hydroxy-(6E,8Z,11Z,14Z,17Z)-eicosapentaenoate <=> NADPH + 5-oxo-EPE + H(+) [cytoplasm]. Genes: Chcr1 or Chcr2 or LOC100752270 or 103163344
- RE3506 (RE3506R): NADPH + leukotriene B5 + O2 => NADP(+) + 20-hydroxy-leukotriene B5 + H2O [endoplasmic reticulum]. Genes: (Por and LOC100774306) or (Por and LOC100761725) or (Por and LOC100772743)
- RE3506 (RE3506C): NADPH + leukotriene B5 + O2 => NADP(+) + 20-hydroxy-leukotriene B5 + H2O [cytoplasm]
- Arachidonate 5-Lipoxygenase (RE3513R): 2 12-hydroxyeicosatetraenoate + O2 => 2 leukotriene B4 [endoplasmic reticulum]
- Arachidonate 5-Lipoxygenase (RE3513C): 2 12-hydroxyeicosatetraenoate + O2 => 2 leukotriene B4 [cytoplasm]
- RE3513 (RE3513N): 2 12-hydroxyeicosatetraenoate + O2 => 2 leukotriene B4 [nucleus]
- RE3515 (RE3515C): methanethiol + acrylate <=> 3-(methylsulfanyl)propanoate [cytoplasm]
- RE3522 (RE3522R): 12-hydroxyeicosatetraenoate + NADPH + H(+) + O2 => NADP(+) + 12,20-dihydroxy-(5Z,8Z,10E,14Z)-eicosatetraenoate + H2O [endoplasmic reticulum]. Genes: (Por and LOC100774306) or (Por and LOC100761725) or (Por and LOC100772743)
- RE3522 (RE3522C): 12-hydroxyeicosatetraenoate + NADPH + H(+) + O2 => NADP(+) + 12,20-dihydroxy-(5Z,8Z,10E,14Z)-eicosatetraenoate + H2O [cytoplasm]
- RE3524 (RE3524R): prostaglandin D2 <=> Delta12-Prostaglandin J2 + H2O [endoplasmic reticulum]
- RE3526 (RE3526X): O2 + 2 5-oxo-(6E,8Z,11Z,14Z)-eicosatetraenoate => 2 5-oxo-12(S)-hydroxy-eicosa-6E,8Z,10E,14Z-tetraenoate [peroxisome]
- Arachidonate 12-Lipoxygenase (RE3526C): O2 + 2 5-oxo-(6E,8Z,11Z,14Z)-eicosatetraenoate => 2 5-oxo-12(S)-hydroxy-eicosa-6E,8Z,10E,14Z-tetraenoate [cytoplasm]
- Arachidonate 12-Lipoxygenase (RE3526M): O2 + 2 5-oxo-(6E,8Z,11Z,14Z)-eicosatetraenoate => 2 5-oxo-12(S)-hydroxy-eicosa-6E,8Z,10E,14Z-tetraenoate [mitochondrion]
- RE3532 (RE3532R): S-(9-deoxy-delta12-PGD2)-glutathione + H(+) <=> 9-Deoxy-delta12-PGD2 + glutathione [endoplasmic reticulum]. Genes: Mgst1 or Mgst2 or Mgst3
- RE3532 (RE3532C): S-(9-deoxy-delta12-PGD2)-glutathione + H(+) <=> 9-Deoxy-delta12-PGD2 + glutathione [cytoplasm]
- RE3532 (RE3532M): S-(9-deoxy-delta12-PGD2)-glutathione + H(+) <=> 9-Deoxy-delta12-PGD2 + glutathione [mitochondrion]. Genes: LOC100750691 or Gstz1 or Mgst1
- RE3533 (RE3533R): S-(PGJ2)-glutathione <=> glutathione + prostaglandin J2 [endoplasmic reticulum]. Genes: Mgst1 or Mgst2 or Mgst3
- RE3533 (RE3533C): S-(PGJ2)-glutathione <=> glutathione + prostaglandin J2 [cytoplasm]
- RE3533 (RE3533M): S-(PGJ2)-glutathione <=> glutathione + prostaglandin J2 [mitochondrion]. Genes: LOC100750691 or Gstz1 or Mgst1
- RE3534 (RE3534R): Delta12-Prostaglandin J2 + 2 H(+) + glutathione <=> S-(9-deoxy-delta9,12-PGD2)-glutathione [endoplasmic reticulum]. Genes: Mgst1 or Mgst2 or Mgst3
- RE3534 (RE3534C): Delta12-Prostaglandin J2 + 2 H(+) + glutathione <=> S-(9-deoxy-delta9,12-PGD2)-glutathione [cytoplasm]
- RE3534 (RE3534M): Delta12-Prostaglandin J2 + 2 H(+) + glutathione <=> S-(9-deoxy-delta9,12-PGD2)-glutathione [mitochondrion]. Genes: LOC100750691 or Gstz1 or Mgst1
- RE3535 (RE3535R): prostaglandin D2 <=> 9-Deoxy-delta12-PGD2 + H2O [endoplasmic reticulum]
- RE3536 (RE3536C): NADP(+) + S-(11-OH-9-deoxy-delta9,12-PGD2)-glutathione <=> NADPH + H(+) + S-(9-deoxy-delta9,12-PGD2)-glutathione [cytoplasm]
- RE3537 (RE3537C): S-(11-hydroxy-9-deoxy-delta12-PGD2)-glutathione + NADP(+) <=> S-(9-deoxy-delta12-PGD2)-glutathione + NADPH + 3 H(+) [cytoplasm]
- RE3551 (RE3551X): NADH + 20-oxo-leukotriene E4 + H(+) <=> NAD(+) + 20-hydroxy-leukotriene E4 [peroxisome]
- RE3552 (RE3552X): NADH + 2 H(+) + 20-COOH-leukotriene E4 <=> NAD(+) + 20-oxo-leukotriene E4 + H2O [peroxisome]
- RE3554 (RE3554R): glutathione + prostaglandin A2 <=> S-(PGA2)-glutathione [endoplasmic reticulum]. Genes: Mgst1 or Mgst2 or Mgst3
- RE3554 (RE3554C): glutathione + prostaglandin A2 <=> S-(PGA2)-glutathione [cytoplasm]
- RE3554 (RE3554M): glutathione + prostaglandin A2 <=> S-(PGA2)-glutathione [mitochondrion]. Genes: LOC100750691 or Gstz1 or Mgst1
- RE3557 (RE3557R): prostaglandin A1 + 2 H(+) + glutathione <=> S-(PGA1)-glutathione [endoplasmic reticulum]. Genes: Mgst1 or Mgst2 or Mgst3
- RE3557 (RE3557C): prostaglandin A1 + 2 H(+) + glutathione <=> S-(PGA1)-glutathione [cytoplasm]
- RE3557 (RE3557M): prostaglandin A1 + 2 H(+) + glutathione <=> S-(PGA1)-glutathione [mitochondrion]. Genes: LOC100750691 or Gstz1 or Mgst1
- RE3559 (RE3559X): acetyl-CoA + 18-CoA-18-oxo-dinorleukotriene B4 <=> CoA + 18,20-dioxo-20-CoA-leukotriene B4 [peroxisome]. Genes: LOC100753943 or LOC100754813
- RE3559 (RE3559M): acetyl-CoA + 18-CoA-18-oxo-dinorleukotriene B4 <=> CoA + 18,20-dioxo-20-CoA-leukotriene B4 [mitochondrion]. Genes: (Hadhb and Hadha) or Acaa2
- RE3560 (RE3560X): CoA + Omega-Carboxy-trinor-leukotriene B4 <=> H(+) + 18-CoA-18-oxo-dinorleukotriene B4 + H2O [peroxisome]. Genes: Baat or LOC100761464 or I79_012303
- RE3560 (RE3560C): CoA + Omega-Carboxy-trinor-leukotriene B4 <=> H(+) + 18-CoA-18-oxo-dinorleukotriene B4 + H2O [cytoplasm]. Genes: Baat
- RE3560 (RE3560M): CoA + Omega-Carboxy-trinor-leukotriene B4 <=> H(+) + 18-CoA-18-oxo-dinorleukotriene B4 + H2O [mitochondrion]. Genes: Acot7 or LOC100772859
- RE3561 (RE3561X): 20-CoA-20-oxo-leukotriene B4 + O2 => H2O2 + 18E-20-oxo-20-CoA-LTB4 [peroxisome]. Genes: Acox1
- RE3561 (RE3561M): 20-CoA-20-oxo-leukotriene B4 + O2 => H2O2 + 18E-20-oxo-20-CoA-LTB4 [mitochondrion]
- RE3562 (RE3562R): diphosphate + AMP + 20-CoA-20-oxo-leukotriene B4 <=> CoA + ATP + W-carboxy leukotriene B4 [endoplasmic reticulum]. Genes: Acsl1 or Acsl3 or Slc27a2 or Acsl4 or Acsl6 or Acsl5
- RE3562 (RE3562X): diphosphate + AMP + 20-CoA-20-oxo-leukotriene B4 <=> CoA + ATP + W-carboxy leukotriene B4 [peroxisome]. Genes: Acsl1 or Acsl3 or Slc27a2 or Acsl4 or Acsl6 or Acsl5
- RE3562 (RE3562C): diphosphate + AMP + 20-CoA-20-oxo-leukotriene B4 <=> CoA + ATP + W-carboxy leukotriene B4 [cytoplasm]. Genes: Acsl6
- RE3562 (RE3562M): diphosphate + AMP + 20-CoA-20-oxo-leukotriene B4 <=> CoA + ATP + W-carboxy leukotriene B4 [mitochondrion]. Genes: Acsl1 or Acsl3 or Acsl4 or Acsl6 or Acsl5
- RE3563 (RE3563X): 18E-20-oxo-20-CoA-LTB4 + H2O <=> 20-CoA-20-oxo-18R-hydroxyleucotriene B4 [peroxisome]. Genes: Ehhadh
- RE3563 (RE3563M): 18E-20-oxo-20-CoA-LTB4 + H2O <=> 20-CoA-20-oxo-18R-hydroxyleucotriene B4 [mitochondrion]. Genes: Echs1 or (Hadhb and Hadha)
- RE3564 (RE3564X): NADH + H(+) + 18,20-dioxo-20-CoA-leukotriene B4 <=> NAD(+) + 20-CoA-20-oxo-18R-hydroxyleucotriene B4 [peroxisome]. Genes: Ehhadh or Hsd17b4
- RE3564 (RE3564C): NADH + H(+) + 18,20-dioxo-20-CoA-leukotriene B4 <=> NAD(+) + 20-CoA-20-oxo-18R-hydroxyleucotriene B4 [cytoplasm]. Genes: Hsd17b10
- RE3564 (RE3564M): NADH + H(+) + 18,20-dioxo-20-CoA-leukotriene B4 <=> NAD(+) + 20-CoA-20-oxo-18R-hydroxyleucotriene B4 [mitochondrion]. Genes: Hsd17b10
- Prostaglandin-A1 Delta-Isomerase (RE3565C): prostaglandin C1 <=> prostaglandin B1 [cytoplasm]
- RE3566 (RE3566C): prostaglandin A2 <=> prostaglandin C2 [cytoplasm]
- RE3568 (RE3568C): prostaglandin A1 + H2O <=> prostaglandin E1 [cytoplasm]
- RE3570 (RE3570C): 15-hydroperoxyeicosa-8Z,11Z,13E-trienoate <=> 15(S)-HETrE + H2O [cytoplasm]
- RE3572 (RE3572X): NADH + H(+) + CoA-20-COOH-18-oxo-LTE4 <=> NAD(+) + 18(R)-hydroxy-20-oxo-20-CoA-LTE4 [peroxisome]. Genes: Ehhadh or Hsd17b4
- RE3573 (RE3573X): NADH + H(+) + 16,18-oxo-18-CoA-dinor-LTE4 <=> NAD(+) + 16(S)-hydroxy-18-oxo-18-CoA-LTE4 [peroxisome]. Genes: Ehhadh or Hsd17b4
- RE3574 (RE3574X): CoA + H(+) + 18-carboxy-dinor-LTE4 <=> CoA-omega-COOH-dinor-LTE4 + H2O [peroxisome]. Genes: Baat or LOC100761464 or I79_012303
- RE3575 (RE3575X): acetyl-CoA + CoA-omega-COOH-dinor-LTE4 <=> CoA + CoA-20-COOH-18-oxo-LTE4 [peroxisome]. Genes: LOC100753943 or LOC100754813
- RE3576 (RE3576X): O2 + CoA-20-COOH-LTE4 => H2O2 + 18E-20-oxo-20-CoA-LTE4 [peroxisome]. Genes: Acox1
- RE3577 (RE3577X): diphosphate + AMP + CoA-20-COOH-LTE4 <=> CoA + ATP + 20-COOH-leukotriene E4 [peroxisome]. Genes: Acsl1 or Acsl3 or Slc27a2 or Acsl4 or Acsl6 or Acsl5
- RE3578 (RE3578X): 18(R)-hydroxy-20-oxo-20-CoA-LTE4 <=> 18E-20-oxo-20-CoA-LTE4 + H2O [peroxisome]. Genes: Ehhadh
- RE3580 (RE3580X): O2 + CoA-omega-COOH-dinor-LTE4 => CoA-18-COOH-16E-dinor-LTE5 + H2O2 [peroxisome]. Genes: Acox1
- RE3581 (RE3581X): NADP(+) + CoA-18-COOH-15E-dinor-LTE4 <=> NADPH + CoA-18-COOH-16E-dinor-LTE5 + H(+) [peroxisome]. Genes: Decr2
- RE3583 (RE3583X): 16(S)-hydroxy-18-oxo-18-CoA-LTE4 <=> 16E-18-oxo-18-CoA-dinor-LTE4 + H2O [peroxisome]. Genes: Ehhadh
- RE3596 (RE3596X): NADP(+) + 12-oxo-10,11-dihydro-20-COOH-LTB4 <=> NADPH + H(+) + 12-Oxo-20-carboxy-leukotriene B4 [peroxisome]
- RE3596 (RE3596C): NADP(+) + 12-oxo-10,11-dihydro-20-COOH-LTB4 <=> NADPH + H(+) + 12-Oxo-20-carboxy-leukotriene B4 [cytoplasm]. Genes: Chcr1 or Chcr2 or LOC100752270 or 103163344
- RE3596 (RE3596M): NADP(+) + 12-oxo-10,11-dihydro-20-COOH-LTB4 <=> NADPH + H(+) + 12-Oxo-20-carboxy-leukotriene B4 [mitochondrion]
- Carbonyl Reductase (NADPH) (RE3597X): NADP(+) + 20-COOH-10,11-dihydro-LTB4 <=> NADPH + 3 H(+) + W-carboxy leukotriene B4 [peroxisome]
- Carbonyl Reductase (NADPH) (RE3597C): NADP(+) + 20-COOH-10,11-dihydro-LTB4 <=> NADPH + 3 H(+) + W-carboxy leukotriene B4 [cytoplasm]. Genes: Chcr1 or Chcr2 or LOC100752270 or 103163344
- Carbonyl Reductase (NADPH) (RE3597M): NADP(+) + 20-COOH-10,11-dihydro-LTB4 <=> NADPH + 3 H(+) + W-carboxy leukotriene B4 [mitochondrion]
- RE3629 (RE3629C): acetyl-CoA + S-[2-carboxy-1-(1 H-imidazol-4-yl)ethyl]-L-cysteine <=> CoA + N-acetyl-S-[2-carboxy-1-(1 H-imidazol-4-yl)ethyl]-L-cysteine + H(+) [cytoplasm]
- RE3631 (RE3631C): urocanate + glutathione <=> S-[2-carboxy-1-(1H-imidazol-4-yl)ethyl]glutathione [cytoplasm]
- RE3633 (RE3633C): S-[2-carboxy-1-(1 H-imidazol-4-yl)ethyl]-L-cysteine + H2O <=> S-[2-carboxy-1-(1H-imidazol-4-yl)ethyl]-3-thiolactate + NH4(+) [cytoplasm]
- RE3636 (RE3636C): 8alpha-hydroxy-gama-tocopherone <=> Gama-tocopheroxyl radical + H2O [cytoplasm]
- Retinol acyltransferase (RETFA): all-trans-retinol + Rtotalcoa c => CoA + Fatty acid retinol [cytoplasm]. Genes: Awat2
- Retinol isomerase (9-cis) (RETI2): all-trans-retinol <=> 9-cis-retinol [cytoplasm]
- Retinol isomerase (13-cis) (RETI3): all-trans-retinol <=> 13-cis-retinol [cytoplasm]
- Retinoyl CoA formation (RETNCOA): CoA + all-trans-retinoate + ATP => Retncoa c + diphosphate + AMP [cytoplasm]
- RN0001 (RN0001R): L-selenomethionine + NADPH + H(+) + O2 => NADP(+) + Selenomethionine Se-oxide + H2O [endoplasmic reticulum]. Genes: Fmo1
- RN0001 (RN0001C): L-selenomethionine + NADPH + H(+) + O2 => NADP(+) + Selenomethionine Se-oxide + H2O [cytoplasm]
- RN0002 (RN0002R): (6S)-5-methyl-5,6,7,8-tetrahydrofolate + L-selenohomocysteine => (6S)-5,6,7,8-tetrahydrofolate + L-selenomethionine [endoplasmic reticulum]
- RN0002 (RN0002N): (6S)-5-methyl-5,6,7,8-tetrahydrofolate + L-selenohomocysteine => (6S)-5,6,7,8-tetrahydrofolate + L-selenomethionine [nucleus]
- RN0013 (RN0013C): (R)-adrenaline => Adrenochrome [cytoplasm]
- RN0014 (RN0014R): (R)-noradrenaline => Noradrenochrome [endoplasmic reticulum]
- RN0020 (RN0020R): NADPH + H(+) + benzo[a]pyrene + O2 => NADP(+) + Benzo[a]pyrene-2,3-oxide + H2O [endoplasmic reticulum]
- RN0020 (RN0020C): NADPH + H(+) + benzo[a]pyrene + O2 => NADP(+) + Benzo[a]pyrene-2,3-oxide + H2O [cytoplasm]
- RN0021 (RN0021R): Benzo[a]pyrene-2,3-oxide + H2O <=> Benzo[a]pyrene-2,3-diol [endoplasmic reticulum]
- RN0021 (RN0021X): Benzo[a]pyrene-2,3-oxide + H2O <=> Benzo[a]pyrene-2,3-diol [peroxisome]
- RN0021 (RN0021C): Benzo[a]pyrene-2,3-oxide + H2O <=> Benzo[a]pyrene-2,3-diol [cytoplasm]
- RN0022 (RN0022R): 4,5-Dihydroxybenzo[a]pyrene <=> Benzo[a]pyrene-4,5-oxide + H2O [endoplasmic reticulum]. Genes: LOC100758590
- RN0022 (RN0022X): 4,5-Dihydroxybenzo[a]pyrene <=> Benzo[a]pyrene-4,5-oxide + H2O [peroxisome]. Genes: Ephx2
- RN0022 (RN0022C): 4,5-Dihydroxybenzo[a]pyrene <=> Benzo[a]pyrene-4,5-oxide + H2O [cytoplasm]. Genes: Ephx2
- RN0023 (RN0023R): 9,10-Dihydroxybenzo[a]pyrene <=> Benzo[a]pyrene-9,10-oxide + H2O [endoplasmic reticulum]. Genes: LOC100758590
- RN0023 (RN0023X): 9,10-Dihydroxybenzo[a]pyrene <=> Benzo[a]pyrene-9,10-oxide + H2O [peroxisome]. Genes: Ephx2
- RN0023 (RN0023C): 9,10-Dihydroxybenzo[a]pyrene <=> Benzo[a]pyrene-9,10-oxide + H2O [cytoplasm]. Genes: Ephx2
- RN0030 (RN0030R): NADPH + H(+) + dibenzo[a,l]pyrene + O2 => NADP(+) + Dibenzo[a,l]pyrene-11,12-epoxide + H2O [endoplasmic reticulum]. Genes: (Por and LOC100754177) or (Por and LOC100755851) or (Por and LOC100751269)
- RN0030 (RN0030C): NADPH + H(+) + dibenzo[a,l]pyrene + O2 => NADP(+) + Dibenzo[a,l]pyrene-11,12-epoxide + H2O [cytoplasm]
- RN0031 (RN0031R): Dibenzo[a,l]pyrene-11,12-diol <=> Dibenzo[a,l]pyrene-11,12-epoxide + H2O [endoplasmic reticulum]. Genes: LOC100758590
- RN0031 (RN0031X): Dibenzo[a,l]pyrene-11,12-diol <=> Dibenzo[a,l]pyrene-11,12-epoxide + H2O [peroxisome]. Genes: Ephx2
- RN0031 (RN0031C): Dibenzo[a,l]pyrene-11,12-diol <=> Dibenzo[a,l]pyrene-11,12-epoxide + H2O [cytoplasm]. Genes: Ephx2
- RN0032 (RN0032R): NADPH + Dibenzo[a,l]pyrene-11,12-diol + O2 => NADP(+) + Dibenzo[a,l]pyrene-11,12-diol-13,14-epoxide + H2O [endoplasmic reticulum]. Genes: (Por and LOC100754177) or (Por and LOC100755851) or (Por and LOC100759241) or (Por and LOC100751269) or (Por and LOC100766524)
- RN0032 (RN0032C): NADPH + Dibenzo[a,l]pyrene-11,12-diol + O2 => NADP(+) + Dibenzo[a,l]pyrene-11,12-diol-13,14-epoxide + H2O [cytoplasm]
- R total flux 2 position (RTOT_2_cho): R group 2 Coenzyme A + R group 4 Coenzyme A => 2 Rtotalcoa c [cytoplasm]
- Beta-galactoside alpha-2,3-sialyltransferase (core 2) (S23T2g): CMP-N-acetyl-beta-neuraminate + Core 2 => CMP + Keratan sulfate II biosynthesis, precursor 1 [Golgi apparatus]. Genes: St3gal2 or I79_009348 or I79_012691
- Beta-galactoside alpha-2,3-sialyltransferase (complex N-glycan) (S23T3g): CMP-N-acetyl-beta-neuraminate + {[galactosyl-(1,4)-N-Acetyl-glucosaminyl-(1,2)-mannosyl-(1,3)-],[N-acetyl-glucosaminyl-(1,2)-mannosyl-(1,6)-]mannosyl-(1,4)-N-acetyl-glucosaminyl-(1,4)-[fucosyl-(1,6)]-N-acetyl-glucosaminyl}asparagine => CMP + Keratan sulfate I biosynthesis, precursor 1 [Golgi apparatus]. Genes: St3gal3
- Beta-galactoside alpha-2,3-sialyltransferase (S23T4g): CMP-N-acetyl-beta-neuraminate + Keratan sulfate II biosynthesis, precursor 1 => CMP + Keratan sulfate II boisynthesis, precursor 2 [Golgi apparatus]. Genes: St3gal2 or I79_009348 or I79_012691
- S23TN10g (S23TN10g): 3 CMP-N-acetyl-beta-neuraminate + Lnl3fn3m2masn => 3 CMP + S3lnl3fn3m2masn [Golgi apparatus]. Genes: St3gal2 or St3gal3 or I79_009348 or I79_012691
- S23TN11g (S23TN11g): 4 CMP-N-acetyl-beta-neuraminate + Lndl4fn4m2masn => 4 CMP + S4lndl4fn4m2masn [Golgi apparatus]. Genes: St3gal2 or St3gal3 or I79_009348 or I79_012691
- S23TN12g (S23TN12g): 4 CMP-N-acetyl-beta-neuraminate + Lndl4n4m2masn => 4 CMP + S4lndl4n4m2masn [Golgi apparatus]. Genes: St3gal2 or St3gal3 or I79_009348 or I79_012691
- S23TN13g (S23TN13g): 4 CMP-N-acetyl-beta-neuraminate + Lncl4fn4m2masn => 4 CMP + S4lncl4fn4m2masn [Golgi apparatus]. Genes: St3gal2 or St3gal3 or I79_009348 or I79_012691
- S23TN14g (S23TN14g): 4 CMP-N-acetyl-beta-neuraminate + Lncl4n4m2masn => 4 CMP + S4lncl4n4m2masn [Golgi apparatus]. Genes: St3gal2 or St3gal3 or I79_009348 or I79_012691
- S23TN15g (S23TN15g): 4 CMP-N-acetyl-beta-neuraminate + Lnbl4fn4m2masn => 4 CMP + S4lnbl4fn4m2masn [Golgi apparatus]. Genes: St3gal2 or St3gal3 or I79_009348 or I79_012691
- S23TN16g (S23TN16g): 4 CMP-N-acetyl-beta-neuraminate + Lnbl4n4m2masn => 4 CMP + S4lnbl4n4m2masn [Golgi apparatus]. Genes: St3gal2 or St3gal3 or I79_009348 or I79_012691
- S23TN17g (S23TN17g): 4 CMP-N-acetyl-beta-neuraminate + L2n2cdl4fn4m2masn => 4 CMP + S4l2n2cdl4fn4m2masn [Golgi apparatus]. Genes: St3gal2 or St3gal3 or I79_009348 or I79_012691
- S23TN18g (S23TN18g): 4 CMP-N-acetyl-beta-neuraminate + L2n2cdl4n4m2masn => 4 CMP + S4l2n2cdl4n4m2masn [Golgi apparatus]. Genes: St3gal2 or St3gal3 or I79_009348 or I79_012691
- S23TN19g (S23TN19g): 4 CMP-N-acetyl-beta-neuraminate + L2n2bdl4fn4m2masn => 4 CMP + S4l2n2bdl4fn4m2masn [Golgi apparatus]. Genes: St3gal2 or St3gal3 or I79_009348 or I79_012691
- S23TN20g (S23TN20g): 4 CMP-N-acetyl-beta-neuraminate + L2n2bdl4n4m2masn => 4 CMP + S4l2n2bdl4n4m2masn [Golgi apparatus]. Genes: St3gal2 or St3gal3 or I79_009348 or I79_012691
- S23TN21g (S23TN21g): 4 CMP-N-acetyl-beta-neuraminate + L3n3l4fn4m2masn => 4 CMP + S4l3n3l4fn4m2masn [Golgi apparatus]. Genes: St3gal2 or St3gal3 or I79_009348 or I79_012691
- S23TN22g (S23TN22g): 4 CMP-N-acetyl-beta-neuraminate + L3n3l4n4m2masn => 4 CMP + S4l3n3l4n4m2masn [Golgi apparatus]. Genes: St3gal2 or St3gal3 or I79_009348 or I79_012691
- S23TN2g (S23TN2g): 2 CMP-N-acetyl-beta-neuraminate + De-Fuc form of PA6 => 2 CMP + De-Fuc form of PA6 [Golgi apparatus]. Genes: St3gal2 or St3gal3 or I79_009348 or I79_012691
- S23TN3g (S23TN3g): 3 CMP-N-acetyl-beta-neuraminate + L3n3m2masn => 3 CMP + S3l3n3m2masn [Golgi apparatus]. Genes: St3gal2 or St3gal3 or I79_009348 or I79_012691
- S23TN4g (S23TN4g): 3 CMP-N-acetyl-beta-neuraminate + L3n3rm2masn => 3 CMP + S3l3n3rm2masn [Golgi apparatus]. Genes: St3gal2 or St3gal3 or I79_009348 or I79_012691
- S23TN5g (S23TN5g): 3 CMP-N-acetyl-beta-neuraminate + L3fn3m2masn => 3 CMP + S3l3fn3m2masn [Golgi apparatus]. Genes: St3gal2 or St3gal3 or I79_009348 or I79_012691
- S23TN6g (S23TN6g): 3 CMP-N-acetyl-beta-neuraminate + L3fn3rm2masn => 3 CMP + S3l3fn3rm2masn [Golgi apparatus]. Genes: St3gal2 or St3gal3 or I79_009348 or I79_012691
- S23TN7g (S23TN7g): 4 CMP-N-acetyl-beta-neuraminate + L4fn4m2masn => 4 CMP + S4l4fn4m2masn [Golgi apparatus]. Genes: St3gal2 or St3gal3 or I79_009348 or I79_012691
- S23TN8g (S23TN8g): 3 CMP-N-acetyl-beta-neuraminate + Lnl3n3m2masn => 3 CMP + S3lnl3n3m2masn [Golgi apparatus]. Genes: St3gal2 or St3gal3 or I79_009348 or I79_012691
- S23TN9g (S23TN9g): 4 CMP-N-acetyl-beta-neuraminate + L4n4m2masn => 4 CMP + S4l4n4m2masn [Golgi apparatus]. Genes: St3gal2 or St3gal3 or I79_009348 or I79_012691
- Beta-galactoside alpha-2,3-sialyltransferase (T antigen) (S23Tg): CMP-N-acetyl-beta-neuraminate + T antigen (core 1) => CMP + sialyl-T antigen [Golgi apparatus]. Genes: I79_012691
- Beta-galactoside alpha-2,6-sialyltransferase (S26Tg): 2 CMP-N-acetyl-beta-neuraminate + {[galactosyl-(1,4)-N-Acetyl-glucosaminyl-(1,2)-mannosyl-(1,3)-],[N-acetyl-glucosaminyl-(1,2)-mannosyl-(1,6)-]mannosyl-(1,4)-N-acetyl-glucosaminyl-(1,4)-[fucosyl-(1,6)]-N-acetyl-glucosaminyl}asparagine => 2 CMP + PA6 [Golgi apparatus]. Genes: St6gal2 or St6gal1
- Chondroitin 2-sulfotransferase, Golgi (S2T1g): 3'-phosphoadenylyl sulfate + Chondroitin sulfate C (GalNAc6S-GlcA) and D (GlcNAc6S-GlcA2S), precursor 1 => Chondroitin sulfate D (GlcNAc6S-GlcA2S) precursor 2 + adenosine 3',5'-bisphosphate [Golgi apparatus]. Genes: Ust
- Chondroitin 2-sulfotransferase, Golgi (S2T2g): Chondroitin sulfate D (GlcNAc6S-GlcA2S), precursor 5 + 3'-phosphoadenylyl sulfate => adenosine 3',5'-bisphosphate + Chondroitin sulfate D (GlcNAc6S-GlcA2S) proteoglycan [Golgi apparatus]. Genes: Ust
- Uronyl 2-sulfotransferase, Golgi (S2T3g): Chondroitin sulfate B (IdoA2S-GalNAc4s), precursor 5 + 3'-phosphoadenylyl sulfate => adenosine 3',5'-bisphosphate + Chondroitin sulfate B / dermatan sulfate (IdoA2S-GalNAc4S) proteoglycan [Golgi apparatus]. Genes: Ust
- Uronyl 2-sulfotransferase, Golgi (S2T4g): 2 3'-phosphoadenylyl sulfate + Heparan sulfate, precursor 11 => 2 adenosine 3',5'-bisphosphate + Heparan sulfate, precursor 12 [Golgi apparatus]. Genes: LOC100760748
- Iduronate-2-sulfatase, lysosomal (S2TASE1ly): Heparan sulfate, degradation product 15 + H2O => Heparan sulfate, degradation product 16 + sulfate [lysosome]. Genes: Ids
- Iduronate-2-sulfatase, lysosomal (S2TASE2ly): Heparan sulfate, degradation product 21 + H2O => Heparan sulfate, degradation product 22 + sulfate [lysosome]. Genes: Ids
- Iduronate-2-sulfatase, lysosomal (S2TASE3ly): Chondroitin sulfate B / dermatan sulfate (IdoA2S-GalNAc4S), degradation product 2 + H2O => Chondroitin sulfate B / dermatan sulfate (IdoA2S-GalNAc4S), degradation product 3 + sulfate [lysosome]. Genes: Ids
- Glucuronate-2-sulfatase, lysosomal (S2TASE4ly): Chondroitin sulfate D (GlcNAc6S-GlcA2S), degradation product 2 + H2O => Chondroitin sulfate D (GlcNAc6S-GlcA2S), degradation product 3 + sulfate [lysosome]
- Glucuronate-2-sulfatase, lysosomal (S2TASE5ly): Chondroitin sulfate D (GlcNAc6S-GlcA2S), degradation product 6 + H2O => sulfate + Chondroitin sulfate C (GalNAc6S-GlcA), degradation product 5 [lysosome]
- Heparin-glucosamine 3-O-sulfotransferase (S3T1g): 3'-phosphoadenylyl sulfate + Heparan sulfate, precursor 13 => adenosine 3',5'-bisphosphate + Heparan sulfate, precursor 14 [Golgi apparatus]. Genes: Hs3st5 or Hs3st1
- Heparin-glucosamine 3-O-sulfotransferase (S3T2g): 3'-phosphoadenylyl sulfate + Heparan sulfate, precursor 14 => adenosine 3',5'-bisphosphate + Heparan sulfate, precursor 15 [Golgi apparatus]. Genes: Hs3st5 or Hs3st2 or Hs3st6 or LOC100770573 or 103160379 or 103160380
- Heparin-glucosamine 3-O-sulfotransferase (S3T3g): 3'-phosphoadenylyl sulfate + Heparan sulfate, precursor 15 => adenosine 3',5'-bisphosphate + Heparan sulfate proteoglycan [Golgi apparatus]. Genes: Hs3st5 or Hs3st2 or Hs3st6 or LOC100770573 or 103160379 or 103160380
- N-acetylglucosamine-3-sulfatase, lysosomal (S3TASE1ly): Heparan sulfate, degradation product 10 + H2O <=> Heparan sulfate, degradation product 11 + sulfate [lysosome]
- N-acetylglucosamine-3-sulfatase, lysosomal (S3TASE2ly): Heparan sulfate, degradation product 17 + H2O <=> Heparan sulfate, degradation product 18 + sulfate [lysosome]
- N-acetylglucosamine-3-sulfatase, lysosomal (S3TASE3ly): Heparan sulfate, degradation product 23 + H2O <=> Heparan sulfate, degradation product 24 + sulfate [lysosome]
- Chondroitin 4-sulfotransferase, Golgi apparatus (S4T1g): 2 3'-phosphoadenylyl sulfate + Chondroitin sulfate precursor (GalNAc-GlcA-(Gal)2-Xyl-L-Ser (protein)) => 2 adenosine 3',5'-bisphosphate + Chondroitin sulfate A (GalNAc4S-GlcA), B (IdoA2S-GalNAc4S), and E (GalNAc4,6diS-GlcA), precursor 1 [Golgi apparatus]. Genes: Chst13 or Chst12 or Chst14 or Chst12 or Chst11 or Chst14
- Chondroitin 4-sulfotransferase, Golgi apparatus (S4T2g): 3'-phosphoadenylyl sulfate + Chondroitin sulfate A (GalNAc4S-GlcA) and B (IdoA2S-GalNAc4S), precursor 3 => adenosine 3',5'-bisphosphate + Chondroitin sulfate A (GalNAc4S-GlcA) proteoglycan [Golgi apparatus]. Genes: Chst13 or Chst12 or Chst14 or Chst12 or Chst11 or Chst14
- Chondroitin 4-sulfotransferase, Golgi apparatus (S4T3g): 3'-phosphoadenylyl sulfate + Chondroitin sulfate E (GalNAc4,6diS-GlcA), precursor 4 => Chondroitin sulfate E (GalNAc4,6diS-GlcA), precursor 5a + adenosine 3',5'-bisphosphate [Golgi apparatus]. Genes: Chst13 or Chst12 or Chst14 or Chst12 or Chst11 or Chst14
